Organism: Clostridium neonatale. Proteins placed by automatic annotation (unreviewed entries).

Member: phosphatidylglycerol--prolipoprotein diacylglyceryl transferase (EC 2.5.1.145). Genes: lgt (CQ394_20180, A0A2A7MBL4), lgt (CQ394_00730, A0A2A7MLQ3)
  L-cysteinyl-[prolipoprotein] + a 1,2-diacyl-sn-glycero-3-phospho-(1'-sn-glycerol) = an S-1,2-diacyl-sn-glyceryl-L-cysteinyl-[prolipoprotein] + sn-glycerol 1-phosphate + H(+) [RHEA:56712]

Pathway: lipoprotein biosynthesis (diacylglyceryl transfer) (protein modification) in Clostridium neonatale.
